Heme O biosynthesis in Mucilaginibacter pineti

Class: Porphyrin-containing compound metabolism. Proteins placed by automatic annotation (unreviewed entries).

Sub-pathway: heme O from protoheme
Step 1 of 1: heme o synthase (EC 2.5.1.141). Genes: ctaB (SAMN05216464_106196, A0A1G7D2S7)
  heme b + (2E,6E)-farnesyl diphosphate + H2O = Fe(II)-heme o + diphosphate [RHEA:28070]
